1-deoxy-D-xylulose 5-phosphate biosynthesis in Cedecea neteri

Class: Metabolic intermediate biosynthesis. Proteins placed by automatic annotation (unreviewed entries).

Sub-pathway: 1-deoxy-D-xylulose 5-phosphate from D-glyceraldehyde 3-phosphate and pyruvate
Step 1 of 1: 1-deoxy-D-xylulose-5-phosphate synthase (EC 2.2.1.7). Genes: dxs (JT31_07535, A0A089PZS1)
  D-glyceraldehyde 3-phosphate + pyruvate + H(+) = 1-deoxy-D-xylulose 5-phosphate + CO2 [RHEA:12605]
